A KEGG organism pathway
Organism: Xiamenia xianingshaonis (Prokaryotes > Bacteria > Actinomycetota > Xiamenia)
Genes are placed on KEGG's reference pathway by orthology. The organism may not use every step.

## Reactions
  D-Glucose 1-phosphate => ADP-glucose. ATP + D-Glucose 1-phosphate <=> Diphosphate + ADP-glucose (R00948, EC 2.7.7.27). Catalysed by glucose-1-phosphate adenylyltransferase: J7S26_07295.
  D-Glucose 1-phosphate => UDP-glucose. UTP + D-Glucose 1-phosphate <=> Diphosphate + UDP-glucose (R00289, EC 2.7.7.9). Catalysed by UTP--glucose-1-phosphate uridylyltransferase: J7S26_06415.
  Starch => D-Glucose 1-phosphate. Starch + Orthophosphate <=> Amylose + D-Glucose 1-phosphate (R02111, EC 2.4.1.1). Catalysed by glycogen phosphorylase: J7S26_07280.

Name of this pathway: Starch and sucrose metabolism - Xiamenia xianingshaonis
KEGG pathway ebz00500
Class: Metabolism > Carbohydrate metabolism
